Organism: Shimwellia blattae DSM 4481 = NBRC 105725. Proteins placed by automatic annotation (unreviewed entries).

Sub-pathway: D-glyceraldehyde 3-phosphate and pyruvate from 2-dehydro-3-deoxy-D-gluconate
Step 2 of 2: 2-dehydro-3-deoxy-phosphogluconate aldolase (EC 4.1.2.14); 2-dehydro-3-deoxy-phosphogluconate/2-dehydro-3-deoxy-6-phosphogalactonate aldolase (EC 4.1.2.55). Genes: eda (EBL_c23110, I2BA46)
  2-dehydro-3-deoxy-6-phospho-D-gluconate = D-glyceraldehyde 3-phosphate + pyruvate [RHEA:17089]

Pathway: 2-dehydro-3-deoxy-D-gluconate degradation (carbohydrate acid metabolism) in Shimwellia blattae DSM 4481 = NBRC 105725.
